A KEGG organism pathway
Organism: Stenotrophomonas maltophilia K279a (Prokaryotes > Bacteria > other Gammaproteobacteria > Stenotrophomonas)
Projected from a reference pathway through KEGG orthologs, so not all of it need apply to this organism.

## Reactions
- Palmitoyl-CoA => Hexadecanoic acid. Palmitoyl-CoA + H2O <=> CoA + Hexadecanoic acid (R01274, EC 3.1.2.2, 3.1.2.20, 3.1.2.-). Catalysed by acyl-CoA thioesterase I: Smlt0800, Smlt3123, Smlt0625; acyl-CoA thioesterase II: tesB (Smlt1271).
- Stearoyl-CoA => Oleoyl-CoA. Stearoyl-CoA + 2 Ferrocytochrome b5 + Oxygen + 2 H+ <=> Oleoyl-CoA + 2 Ferricytochrome b5 + 2 H2O (R02222, EC 1.14.19.1). Catalysed by stearoyl-CoA desaturase (Delta-9 desaturase): Smlt0088, Smlt2374.
- Links Stearoyl-CoA and Oleoyl-CoA. Stearoyl-CoA + NADPH + H+ + Oxygen <=> Oleoyl-CoA + NADP+ + 2 H2O (R12048, EC 1.14.19.-). Catalysed by NADPH-dependent stearoyl-CoA 9-desaturase: Smlt2831; stearoyl-CoA 9-desaturase NADPH oxidoreductase: Smlt2832.
- Palmitoyl-CoA => Palmitoleoyl-CoA. Palmitoyl-CoA + 2 Ferrocytochrome b5 + Oxygen + 2 H+ <=> Palmitoleoyl-CoA + 2 Ferricytochrome b5 + 2 H2O (R12173, EC 1.14.19.1). Catalysed by stearoyl-CoA desaturase (Delta-9 desaturase): Smlt0088, Smlt2374.

## Compounds on the reference map, across all species
Palmitoyl-CoA; Arachidonate; Hexadecanoic acid; Stearoyl-CoA; Oleoyl-CoA; (9Z)-Octadecenoic acid; Oleoyl-[acyl-carrier protein]; Octadecanoic acid; Linoleate; Eicosanoyl-CoA; Linoleoyl-CoA; Arachidonyl-CoA; gamma-Linolenoyl-CoA; Dihomo-gamma-linolenate; 8,11,14-Eicosatrienoyl-CoA; Octadecanoyl-[acyl-carrier protein]; Hexadecanoyl-[acp]; Icosanoic acid; (6Z,9Z,12Z)-Octadecatrienoic acid; (9Z,12Z,15Z)-Octadecatrienoic acid; (5Z,8Z,11Z,14Z,17Z)-Icosapentaenoic acid; (4Z,7Z,10Z,13Z,16Z,19Z)-Docosahexaenoic acid; Docosanoic acid; Erucic acid; Tetracosanoic acid; (15Z)-Tetracosenoic acid; Linoleoyl-[acyl-carrier protein]; alpha-Linolenoyl-ACP; (9Z,12Z,15Z)-Octadecatrienoyl-CoA; (6Z,9Z,12Z,15Z)-Octadecatetraenoyl-CoA; (8Z,11Z,14Z,17Z)-Icosatetraenoyl-CoA; (5Z,8Z,11Z,14Z,17Z)-Icosapentaenoyl-CoA; (7Z,10Z,13Z,16Z,19Z)-Docosapentaenoyl-CoA; (9Z,12Z,15Z,18Z,21Z)-Tetracosapentaenoyl-CoA; (6Z,9Z,12Z,15Z,18Z,21Z)-Tetracosahexaenoyl-CoA; (4Z,7Z,10Z,13Z,16Z,19Z)-Docosahexaenoyl-CoA; (7Z,10Z,13Z,16Z)-Docosatetraenoyl-CoA; (9Z,12Z,15Z,18Z)-Tetracosatetraenoyl-CoA; (6Z,9Z,12Z,15Z,18Z)-Tetracosapentaenoyl-CoA; (4Z,7Z,10Z,13Z,16Z)-Docosapentaenoyl-CoA; (11Z,14Z,17Z)-Icosatrienoyl-CoA; (11Z,14Z)-Icosadienoyl-CoA; (7Z,10Z,13Z,16Z,19Z)-Docosapentaenoic acid; Icosatrienoic acid; Icosadienoic acid; Icosenoic acid; Adrenic acid; Docosanoyl-CoA; Tetracosanoyl-CoA; Icosenoyl-CoA; Docosenoyl-CoA; Tetracosenoyl-CoA; (13Z,16Z)-Docosadienoic acid; (13Z,16Z)-Docosadienoyl-CoA; Ximenoyl-CoA; Palmitoleoyl-CoA; Cerotoyl-CoA; Montanoyl-CoA; (6Z,9Z)-Octadecadienoyl-CoA; (8Z,11Z)-Icosadienoyl-CoA; (5Z,8Z,11Z)-Icosatrienoyl-CoA; (7Z,10Z,13Z)-Docosatrienoyl-CoA; Sapienoyl-CoA; cis-Vaccenoyl-CoA; Paullinoyl-CoA; (11Z,14Z,17Z,20Z,23Z)-Hexacosapentaenoyl-CoA; (13Z,16Z,19Z,22Z,25Z)-Octacosapentaenoyl-CoA; (8Z,11Z,14Z,17Z,20Z,23Z)-Hexacosahexaenoyl-CoA; (10Z,13Z,16Z,19Z,22Z,25Z)-Octacosahexaenoyl-CoA; (11Z,14Z,17Z,20Z)-Hexacosatetraenoyl-CoA; (13Z,16Z,19Z,22Z)-Octacosatetraenoyl-CoA; (8Z,11Z,14Z,17Z,20Z)-Hexacosapentaenoyl-CoA; (10Z,13Z,16Z,19Z,22Z)-Octacosapentaenoyl-CoA; (6Z,9Z)-Hexadecadienoyl-CoA

This pathway is Biosynthesis of unsaturated fatty acids - Stenotrophomonas maltophilia K279a.
KEGG pathway sml01040
Class: Metabolism > Lipid metabolism
